# DNA damage response > nonhomologous end-joining (NHEJ) repair > Ku70-Ku80 helicase complex > component KU80

Organism: Ceratophyllum demersum
Source: MapMan bin assignment (PLAZA 5.0)

Genes assigned to this bin (1):
- CDE04G3156

Identifier: 14.4.1.2
Parent bin: DNA damage response > nonhomologous end-joining (NHEJ) repair > Ku70-Ku80 helicase complex
